DTMP biosynthesis via salvage pathway in Velazquezella soli

Class: Pyrimidine metabolism. Proteins placed by automatic annotation (unreviewed entries).

Sub-pathway: dTMP from thymine
Step 1 of 2: thymidine phosphorylase (EC 2.4.2.4); pyrimidine-nucleoside phosphorylase (EC 2.4.2.2). Genes: deoA (F4695_001396, A0A7X0JI75)
  thymidine + phosphate = 2-deoxy-alpha-D-ribose 1-phosphate + thymine [RHEA:16037]
